PHAs Metabolism in Marininema halotolerans DSM 45789
Subsystem of EMBL GEMs Marininema halotolerans DSM 45789, a genome-scale metabolic model of Marininema halotolerans DSM 45789. It holds 8 reactions and 1 gene.
The model file names no subsystems; reactions are grouped by the subsystem or pathway that their identifiers have in BiGG, VMH, KEGG or MetaCyc, so a group may be only a fragment of its pathway.

1. 3 Hydroxyacyl ACPCoA Transacylase (3HAACOAT100)
   (R)-3-Hydroxydecanoyl-[acyl-carrier protein] + CoA <-> Acyl carrier protein + (R)-Hydroxydecanoyl-CoA  (cytosol)

2. 3 Hydroxyacyl ACPCoA Transacylase (3HAACOAT120)
   (R)-3-Hydroxydodecanoyl-[acyl-carrier protein] + CoA <-> Acyl carrier protein + (R)-3-Hydroxydodecanoyl-CoA  (cytosol)

3. 3 Hydroxyacyl ACPCoA Transacylase (3HAACOAT140)
   (R)-3-Hydroxytetradecanoyl-[acyl-carrier protein] + CoA <-> Acyl carrier protein + (R)-3-hydroxytetradecanoyl-coa  (cytosol)

4. 3 Hydroxyacyl ACPCoA Transacylase (3HAACOAT80)
   (R)-3-Hydroxyoctanoyl-[acyl-carrier protein] + CoA <-> Acyl carrier protein + (R)-Hydroxyoctanoyl-CoA  (cytosol)

5. 3R  3 Hydroxyacyl CoANADP oxidoreductase (RHACOAR80), EC 1.1.1.36
   3-Oxooctanoyl-CoA + H+ + NADPH <-> NADP+ + (R)-Hydroxyoctanoyl-CoA  (cytosol)
   Genes: WP_091835810.1

6. 3R  3 Hydroxyacyl CoANADP oxidoreductase (RHACOAR140), EC 1.1.1.36
   3-Oxotetradecanoyl-CoA + H+ + NADPH <-> NADP+ + (R)-3-hydroxytetradecanoyl-coa  (cytosol)
   Genes: WP_091835810.1

7. R  Hydroxyacyl CoANADP oxidoreductase (RHACOAR120)
   3-Oxododecanoyl-CoA + H+ + NADPH <-> NADP+ + (R)-3-Hydroxydodecanoyl-CoA  (cytosol)
   Genes: WP_091835810.1

8. 3R  3 Hydroxyacyl CoANADP oxidoreductase (RHACOAR100), EC 1.1.1.36
   3-Oxodecanoyl-CoA + H+ + NADPH <-> NADP+ + (R)-Hydroxydecanoyl-CoA  (cytosol)
   Genes: WP_091835810.1